Monobactam biosynthesis - Francisella frigiditurris
KEGG pathway frc00261
Organism: Francisella frigiditurris (Prokaryotes > Bacteria > other Gammaproteobacteria > Francisella)
Derived from the reference map by orthology, which does not show that the pathway is active here.
Class: Metabolism > Biosynthesis of other secondary metabolites

Monobactams are beta-lactam antibiotics containing a monocyclic beta-lactam nucleus, which is structurally different from penicillin and cephalosporin core structures with another fused ring. This diagram shows biosynthesis of nocardicin A, a naturally occurring monobactam, via the pentapeptide formed by condensation of L-4-hydroxyphenylglycine (L-pHPG), L-arginine and L-serine. Other naturally occurring monobactams are also shown but the biosynthetic pathway is not yet fully characterized. Sulfazecin and other 3-aminomonobactamic acid derivatives are derived from serine or threonine, and tabtoxinine-beta-lactam is a phytotoxin. Aztreonam, a synthetic monobactam originally isolated as SQ 26,180 from Chromobacterium violaceum, is the first clinically used monobactam.

Reactions
* L-Aspartate => 4-Phospho-L-aspartate. ATP + L-Aspartate <=> ADP + 4-Phospho-L-aspartate (R00480, EC 2.7.2.4). Catalysed by aspartate kinase: KX01_1634; bifunctional aspartokinase / homoserine dehydrogenase 1: KX01_224.
* Sulfate => Adenylyl sulfate. ATP + Sulfate <=> Diphosphate + Adenylyl sulfate (R00529, EC 2.7.7.4). Catalysed by sulfate adenylyltransferase subunit 1: cysN (KX01_492); sulfate adenylyltransferase subunit 2: cysD (KX01_493).
* Pyruvate + L-Aspartate 4-semialdehyde => (2S,4S)-4-Hydroxy-2,3,4,5-tetrahydrodipicolinate. L-Aspartate 4-semialdehyde + Pyruvate <=> (2S,4S)-4-Hydroxy-2,3,4,5-tetrahydrodipicolinate + H2O (R10147, EC 4.3.3.7). Catalysed by 4-hydroxy-tetrahydrodipicolinate synthase: dapA (KX01_1632).
* (2S,4S)-4-Hydroxy-2,3,4,5-tetrahydrodipicolinate => 2,3,4,5-Tetrahydrodipicolinate. 2,3,4,5-Tetrahydrodipicolinate + NAD+ + H2O <=> (2S,4S)-4-Hydroxy-2,3,4,5-tetrahydrodipicolinate + NADH + H+ (R04198, EC 1.17.1.8). Catalysed by 4-hydroxy-tetrahydrodipicolinate reductase: KX01_1633.
* (2S,4S)-4-Hydroxy-2,3,4,5-tetrahydrodipicolinate => 2,3,4,5-Tetrahydrodipicolinate. 2,3,4,5-Tetrahydrodipicolinate + NADP+ + H2O <=> (2S,4S)-4-Hydroxy-2,3,4,5-tetrahydrodipicolinate + NADPH + H+ (R04199, EC 1.17.1.8). Catalysed by 4-hydroxy-tetrahydrodipicolinate reductase: KX01_1633.

Other genes on the map
* asd (KX01_226): aspartate-semialdehyde dehydrogenase [K00133; EC 1.2.1.11]
